# Biotin metabolism - Caldithrix abyssi
KEGG pathway caby00780
Organism: Caldithrix abyssi (Prokaryotes > Bacteria > Calditrichota > Caldithrix)
Derived from the reference map by orthology, which does not show that the pathway is active here.
Class: Metabolism > Metabolism of cofactors and vitamins

Biotin (vitamin H or vitamin B7) is the essential cofactor of biotin-dependent carboxylases, such as pyruvate carboxylase and acetyl-CoA carboxylase. Mammals cannot synthesize biotin, while in bacteria, fungi, and plants it is synthesized from pimelate thioester through different pathways. In E. coli and many organisms, pimelate thioester is derived from malonyl-ACP. The pathway starts with the methylation to malonyl-ACP methyl ester, followed by the fatty acid chain elongation cycle to form pimeloyl-ACP methyl ester, which is then demethylated to form pimeloyl-ACP. Pimeloyl-ACP is converted to biotin through the final four steps in the biotin bicyclic ring assembly, which are conserved among biotin-producing organisms. In B. subtilis, biotin is derived from pimeloyl-ACP formed by oxidative cleavage of long-chain acyl-ACPs. Some bacteria synthesize biotin from pimeloyl-CoA derived from pimelate. Biotin is covalently attached to biotin-dependent carboxylase by biotin protein ligase, also known as holocarboxylase synthase in mammals, to form an active holocarboxylase. After degradation of the biotinylated carboxylase into biocytin, it is further degraded by biotinidase to release free biotin, which is recycled in holocarboxylase synthesis. Biotin is catabolized by beta-oxidation of the valeric acid side chain or oxidation of sulfur in the heterocyclic ring.

Reactions
* Malonyl-[acp] methyl ester => 3-Ketoglutaryl-[acp] methyl ester. Malonyl-[acp] methyl ester + Malonyl-[acyl-carrier protein] <=> 3-Ketoglutaryl-[acp] methyl ester + CO2 + Acyl-carrier protein (R10115, EC 2.3.1.179). Catalysed by 3-oxoacyl-[acyl-carrier-protein] synthase II: Cabys_3455.
* 3-Ketoglutaryl-[acp] methyl ester => 3-Hydroxyglutaryl-[acp] methyl ester. 3-Ketoglutaryl-[acp] methyl ester + NADPH + H+ <=> 3-Hydroxyglutaryl-[acp] methyl ester + NADP+ (R10116, EC 1.1.1.100). Catalysed by 3-oxoacyl-[acyl-carrier protein] reductase: Cabys_2943, Cabys_3412, Cabys_3457, Cabys_573, Cabys_734.
* Glutaryl-[acp] methyl ester => 3-Ketopimeloyl-[acp] methyl ester. Glutaryl-[acp] methyl ester + Malonyl-[acyl-carrier protein] <=> 3-Ketopimeloyl-[acp] methyl ester + CO2 + Acyl-carrier protein (R10119, EC 2.3.1.179). Catalysed by 3-oxoacyl-[acyl-carrier-protein] synthase II: Cabys_3455.
* 3-Ketopimeloyl-[acp] methyl ester => 3-Hydroxypimeloyl-[acp] methyl ester. 3-Ketopimeloyl-[acp] methyl ester + NADPH + H+ <=> 3-Hydroxypimeloyl-[acp] methyl ester + NADP+ (R10120, EC 1.1.1.100). Catalysed by 3-oxoacyl-[acyl-carrier protein] reductase: Cabys_2943, Cabys_3412, Cabys_3457, Cabys_573, Cabys_734.
* Dethiobiotin => Biotin. Dethiobiotin + Sulfur donor + 2 S-Adenosyl-L-methionine + 2 e- + 2 H+ <=> Biotin + 2 L-Methionine + 2 5'-Deoxyadenosine (R01078, EC 2.8.1.6). Catalysed by biotin synthase: Cabys_3684.
* Biotin => Biotinyl-5'-AMP. ATP + Biotin <=> Diphosphate + Biotinyl-5'-AMP (R01074, EC 6.3.4.15). Catalysed by BirA family transcriptional regulator, biotin operon repressor / biotin---[acetyl-CoA-carboxylase] ligase: birA (Cabys_2852).
* Biotinyl-5'-AMP => Holo-[carboxylase]. Biotinyl-5'-AMP + Apo-[carboxylase] <=> AMP + Holo-[carboxylase] (R05145, EC 6.3.4.15). Catalysed by BirA family transcriptional regulator, biotin operon repressor / biotin---[acetyl-CoA-carboxylase] ligase: birA.
